Organism: Mycobacterium adipatum. Proteins placed by automatic annotation (unreviewed entries).

Member. Genes: A7U43_19085 (A0A172UVG0)
  C-terminal L-cysteinyl-[HypE protein] + carbamoyl phosphate + ATP + H2O = C-terminal S-carboxamide-L-cysteinyl-[HypE protein] + AMP + phosphate + diphosphate + H(+) [RHEA:55636]

Pathway: [NiFe] hydrogenase maturation (protein modification) in Mycobacterium adipatum.
